A KEGG organism pathway
Organism: Pseudomonas rhodesiae (Prokaryotes > Bacteria > other Gammaproteobacteria > Pseudomonas)
The steps and any description are KEGG's general ones. This genome's genes are matched to them by orthology.

## Reactions
* Trinitrotoluene => 4-Hydroxylamino-2,6-dinitrotoluene. Trinitrotoluene + 2 NADPH + 2 H+ <=> 4-Hydroxylamino-2,6-dinitrotoluene + 2 NADP+ + H2O (R08014, EC 1.-.-.-). Catalysed by N-ethylmaleimide reductase: HRH33_11400, HRH33_13460.
* Trinitrotoluene => 4-Hydroxylamino-2,6-dinitrotoluene. Trinitrotoluene + 2 NADH + 2 H+ <=> 4-Hydroxylamino-2,6-dinitrotoluene + 2 NAD+ + H2O (R08017, EC 1.-.-.-). Catalysed by N-ethylmaleimide reductase: HRH33_11400, HRH33_13460.
* Trinitrotoluene => 2-Hydroxylamino-4,6-dinitrotoluene. Trinitrotoluene + 2 NADH + 2 H+ <=> 2-Hydroxylamino-4,6-dinitrotoluene + 2 NAD+ + H2O (R08042, EC 1.-.-.-). Catalysed by N-ethylmaleimide reductase: HRH33_11400, HRH33_13460.

Name of this pathway: Nitrotoluene degradation - Pseudomonas rhodesiae
KEGG pathway prx00633
Class: Metabolism > Xenobiotics biodegradation and metabolism
